A KEGG organism pathway
Organism: Dermatophagoides pteronyssinus (European house dust mite) (Eukaryotes > Animals > other Arthropods > Chelicerates)
Projected from a reference pathway through KEGG orthologs, so not all of it need apply to this organism.

Reactions
  (1R,2S)-Naphthalene 1,2-oxide => (1R)-Hydroxy-(2R)-glutathionyl-1,2-dihydronaphthalene. (1R,2S)-Naphthalene 1,2-oxide + Glutathione <=> (1R)-Hydroxy-(2R)-glutathionyl-1,2-dihydronaphthalene (R07002, EC 2.5.1.18). Catalysed by glutathione S-transferase: 113791093, 113791406, 113793419, 113793420, 113795129, 113797664, 113798324, 113798691, 113798822, 113798824; glutathione S-transferase kappa 1: 113790261, 113790271, 113791148, 113791149.
  (1R,2S)-Naphthalene 1,2-oxide => 1,2-Dihydronaphthalene-1,2-diol. (1R,2S)-Naphthalene 1,2-oxide + H2O <=> 1,2-Dihydronaphthalene-1,2-diol (R07013, EC 3.3.2.9). Catalysed by microsomal epoxide hydrolase: 113797953, 113798526.
  (1S,2R)-Naphthalene 1,2-oxide => (1R)-Glutathionyl-(2R)-hydroxy-1,2-dihydronaphthalene. (1S,2R)-Naphthalene 1,2-oxide + Glutathione <=> (1R)-Glutathionyl-(2R)-hydroxy-1,2-dihydronaphthalene (R07003, EC 2.5.1.18). Catalysed by glutathione S-transferase: 113791093, 113791406, 113793419, 113793420, 113795129, 113797664, 113798324, 113798691, 113798822, 113798824; glutathione S-transferase kappa 1: 113790261, 113790271, 113791148, 113791149.
  (1S,2R)-Naphthalene 1,2-oxide => (1S)-Hydroxy-(2S)-glutathionyl-1,2-dihydronaphthalene. (1S,2R)-Naphthalene 1,2-oxide + Glutathione <=> (1S)-Hydroxy-(2S)-glutathionyl-1,2-dihydronaphthalene (R07004, EC 2.5.1.18). Catalysed by glutathione S-transferase: 113791093, 113791406, 113793419, 113793420, 113795129, 113797664, 113798324, 113798691, 113798822, 113798824; glutathione S-transferase kappa 1: 113790261, 113790271, 113791148, 113791149.
  (1S,2R)-Naphthalene 1,2-oxide => 1,2-Dihydronaphthalene-1,2-diol. (1S,2R)-Naphthalene 1,2-oxide + H2O <=> 1,2-Dihydronaphthalene-1,2-diol (R07014, EC 3.3.2.9). Catalysed by microsomal epoxide hydrolase: 113797953, 113798526.
  1-Nitronaphthalene-7,8-oxide => 1-Nitro-7-hydroxy-8-glutathionyl-7,8-dihydronaphthalene. 1-Nitronaphthalene-7,8-oxide + Glutathione <=> 1-Nitro-7-hydroxy-8-glutathionyl-7,8-dihydronaphthalene (R07023, EC 2.5.1.18). Catalysed by glutathione S-transferase: 113791093, 113791406, 113793419, 113793420, 113795129, 113797664, 113798324, 113798691, 113798822, 113798824; glutathione S-transferase kappa 1: 113790261, 113790271, 113791148, 113791149.
  1-Nitronaphthalene-7,8-oxide => 1-Nitro-7-glutathionyl-8-hydroxy-7,8-dihydronaphthalene. 1-Nitronaphthalene-7,8-oxide + Glutathione <=> 1-Nitro-7-glutathionyl-8-hydroxy-7,8-dihydronaphthalene (R07024, EC 2.5.1.18). Catalysed by glutathione S-transferase: 113791093, 113791406, 113793419, 113793420, 113795129, 113797664, 113798324, 113798691, 113798822, 113798824; glutathione S-transferase kappa 1: 113790261, 113790271, 113791148, 113791149.
  1-Nitronaphthalene-5,6-oxide => 1-Nitro-5-hydroxy-6-glutathionyl-5,6-dihydronaphthalene. 1-Nitronaphthalene-5,6-oxide + Glutathione <=> 1-Nitro-5-hydroxy-6-glutathionyl-5,6-dihydronaphthalene (R07025, EC 2.5.1.18). Catalysed by glutathione S-transferase: 113791093, 113791406, 113793419, 113793420, 113795129, 113797664, 113798324, 113798691, 113798822, 113798824; glutathione S-transferase kappa 1: 113790261, 113790271, 113791148, 113791149.
  1-Nitronaphthalene-5,6-oxide => 1-Nitro-5-glutathionyl-6-hydroxy-5,6-dihydronaphthalene. 1-Nitronaphthalene-5,6-oxide + Glutathione <=> 1-Nitro-5-glutathionyl-6-hydroxy-5,6-dihydronaphthalene (R07026, EC 2.5.1.18). Catalysed by glutathione S-transferase: 113791093, 113791406, 113793419, 113793420, 113795129, 113797664, 113798324, 113798691, 113798822, 113798824; glutathione S-transferase kappa 1: 113790261, 113790271, 113791148, 113791149.
  1-Nitronaphthalene-5,6-oxide => 1-Nitro-5,6-dihydroxy-dihydronaphthalene. 1-Nitronaphthalene-5,6-oxide + H2O <=> 1-Nitro-5,6-dihydroxy-dihydronaphthalene (R07027, EC 3.3.2.9). Catalysed by microsomal epoxide hydrolase: 113797953, 113798526.
  Bromobenzene-3,4-oxide => 3,4-Dihydro-3-hydroxy-4-S-glutathionyl bromobenzene. Bromobenzene-3,4-oxide + Glutathione <=> 3,4-Dihydro-3-hydroxy-4-S-glutathionyl bromobenzene (R07069, EC 2.5.1.18). Catalysed by glutathione S-transferase: 113791093, 113791406, 113793419, 113793420, 113795129, 113797664, 113798324, 113798691, 113798822, 113798824; glutathione S-transferase kappa 1: 113790261, 113790271, 113791148, 113791149.
  Bromobenzene-3,4-oxide => Bromobenzene-3,4-dihydrodiol. Bromobenzene-3,4-oxide + H2O <=> Bromobenzene-3,4-dihydrodiol (R07071, EC 3.3.2.9). Catalysed by microsomal epoxide hydrolase: 113797953, 113798526.
  Bromobenzene-2,3-oxide => 2,3-Dihydro-2-S-glutathionyl-3-hydroxy bromobenzene. Bromobenzene-2,3-oxide + Glutathione <=> 2,3-Dihydro-2-S-glutathionyl-3-hydroxy bromobenzene (R07070, EC 2.5.1.18). Catalysed by glutathione S-transferase: 113791093, 113791406, 113793419, 113793420, 113795129, 113797664, 113798324, 113798691, 113798822, 113798824; glutathione S-transferase kappa 1: 113790261, 113790271, 113791148, 113791149.
  Bromobenzene-2,3-oxide => Bromobenzene-2,3-dihydrodiol. Bromobenzene-2,3-oxide + H2O <=> Bromobenzene-2,3-dihydrodiol (R07072, EC 3.3.2.9). Catalysed by microsomal epoxide hydrolase: 113797953, 113798526.
  Benzo[a]pyrene-7,8-oxide => Benzo[a]pyrene-7,8-dihydrodiol. Benzo[a]pyrene-7,8-oxide + H2O <=> Benzo[a]pyrene-7,8-dihydrodiol (R07082, EC 3.3.2.9). Catalysed by microsomal epoxide hydrolase: 113797953, 113798526.
  Benzo[a]pyrene-7,8-dihydrodiol => 7,8-Dihydro-7-hydroxy-8-S-glutathionyl-benzo[a]pyrene. Benzo[a]pyrene-7,8-dihydrodiol + Glutathione <=> 7,8-Dihydro-7-hydroxy-8-S-glutathionyl-benzo[a]pyrene + H2O (R07084, EC 2.5.1.18). Catalysed by glutathione S-transferase: 113791093, 113791406, 113793419, 113793420, 113795129, 113797664, 113798324, 113798691, 113798822, 113798824; glutathione S-transferase kappa 1: 113790261, 113790271, 113791148, 113791149.
  Benzo[a]pyrene-4,5-oxide => 4,5-Dihydro-4-hydroxy-5-S-glutathionyl-benzo[a]pyrene. Benzo[a]pyrene-4,5-oxide + Glutathione <=> 4,5-Dihydro-4-hydroxy-5-S-glutathionyl-benzo[a]pyrene (R07083, EC 2.5.1.18). Catalysed by glutathione S-transferase: 113791093, 113791406, 113793419, 113793420, 113795129, 113797664, 113798324, 113798691, 113798822, 113798824; glutathione S-transferase kappa 1: 113790261, 113790271, 113791148, 113791149.
  2,2-Dichloroacetaldehyde => S-(2,2-Dichloro-1-hydroxy)ethyl glutathione. 2,2-Dichloroacetaldehyde + Glutathione <=> S-(2,2-Dichloro-1-hydroxy)ethyl glutathione (R07091, EC 2.5.1.18). Catalysed by glutathione S-transferase: 113791093, 113791406, 113793419, 113793420, 113795129, 113797664, 113798324, 113798691, 113798822, 113798824; glutathione S-transferase kappa 1: 113790261, 113790271, 113791148, 113791149.
  1,1-Dichloroethylene epoxide => 2-(S-Glutathionyl)acetyl chloride. 1,1-Dichloroethylene epoxide + Glutathione <=> 2-(S-Glutathionyl)acetyl chloride + Hydrochloric acid (R07092, EC 2.5.1.18). Catalysed by glutathione S-transferase: 113791093, 113791406, 113793419, 113793420, 113795129, 113797664, 113798324, 113798691, 113798822, 113798824; glutathione S-transferase kappa 1: 113790261, 113790271, 113791148, 113791149.
  2-(S-Glutathionyl)acetyl chloride => 2-(S-Glutathionyl)acetyl glutathione. 2-(S-Glutathionyl)acetyl chloride + Glutathione <=> 2-(S-Glutathionyl)acetyl glutathione + Hydrochloric acid (R07094, EC 2.5.1.18). Catalysed by glutathione S-transferase: 113791093, 113791406, 113793419, 113793420, 113795129, 113797664, 113798324, 113798691, 113798822, 113798824; glutathione S-transferase kappa 1: 113790261, 113790271, 113791148, 113791149.
  Chloroacetyl chloride => S-(2-Chloroacetyl)glutathione. Chloroacetyl chloride + Glutathione <=> S-(2-Chloroacetyl)glutathione + Hydrochloric acid (R07093, EC 2.5.1.18). Catalysed by glutathione S-transferase: 113791093, 113791406, 113793419, 113793420, 113795129, 113797664, 113798324, 113798691, 113798822, 113798824; glutathione S-transferase kappa 1: 113790261, 113790271, 113791148, 113791149.
  Chloral hydrate => Trichloroacetate. Chloral hydrate + NAD+ <=> Trichloroacetate + NADH + H+ (R07104, EC 1.2.1.5). Catalysed by aldehyde dehydrogenase (NAD(P)+): 113791015, 113799854.
  Chloral hydrate => Trichloroethanol. Chloral hydrate + NADH + H+ <=> Trichloroethanol + NAD+ + H2O (R07105, EC 1.1.1.1). Catalysed by S-(hydroxymethyl)glutathione dehydrogenase / alcohol dehydrogenase: Fdh (113798740).
  Trichloroethene => S-(1,2-Dichlorovinyl)glutathione. Trichloroethene + Glutathione <=> S-(1,2-Dichlorovinyl)glutathione + Hydrochloric acid (R07100, EC 2.5.1.18). Catalysed by glutathione S-transferase: 113791093, 113791406, 113793419, 113793420, 113795129, 113797664, 113798324, 113798691, 113798822, 113798824; glutathione S-transferase kappa 1: 113790261, 113790271, 113791148, 113791149.
  2-Bromoacetaldehyde => S-(Formylmethyl)glutathione. 2-Bromoacetaldehyde + Glutathione <=> S-(Formylmethyl)glutathione + Hydrobromic acid (R07116, EC 2.5.1.18). Catalysed by glutathione S-transferase: 113791093, 113791406, 113793419, 113793420, 113795129, 113797664, 113798324, 113798691, 113798822, 113798824; glutathione S-transferase kappa 1: 113790261, 113790271, 113791148, 113791149.
  1,2-Dibromoethane => Glutathione episulfonium ion. 1,2-Dibromoethane + Glutathione + H+ <=> Glutathione episulfonium ion + 2 Hydrobromic acid (R07113, EC 2.5.1.18). Catalysed by glutathione S-transferase: 113791093, 113791406, 113793419, 113793420, 113795129, 113797664, 113798324, 113798691, 113798822, 113798824; glutathione S-transferase kappa 1: 113790261, 113790271, 113791148, 113791149.
  Aflatoxin B1-exo-8,9-epoxide => Aflatoxin B1exo-8,9-epoxide-GSH. Aflatoxin B1-exo-8,9-epoxide + Glutathione <=> Aflatoxin B1exo-8,9-epoxide-GSH (R09409, EC 2.5.1.18). Catalysed by glutathione S-transferase: 113791093, 113791406, 113793419, 113793420, 113795129, 113797664, 113798324, 113798691, 113798822, 113798824; glutathione S-transferase kappa 1: 113790261, 113790271, 113791148, 113791149.
  Aflatoxin B1-exo-8,9-epoxide => Aflatoxin B1 diol. Aflatoxin B1-exo-8,9-epoxide + H2O <=> Aflatoxin B1 diol (R09410, EC 3.3.2.9). Catalysed by microsomal epoxide hydrolase: 113797953, 113798526.
  1a,11b-Dihydro-4,9-dimethylbenz[a]anthra[3,4-b]oxirene => trans-3,4-Dihydro-3,4-dihydroxy-7,12-dimethylbenz[a]anthracene. 1a,11b-Dihydro-4,9-dimethylbenz[a]anthra[3,4-b]oxirene + H2O <=> trans-3,4-Dihydro-3,4-dihydroxy-7,12-dimethylbenz[a]anthracene (R09417, EC 3.3.2.9). Catalysed by microsomal epoxide hydrolase: 113797953, 113798526.
  7,12-Dimethylbenz[a]anthracene 5,6-oxide => trans-5,6-Dihydro-5,6-dihydroxy-7,12-dimethylbenz[a]anthracene. 7,12-Dimethylbenz[a]anthracene 5,6-oxide + H2O <=> trans-5,6-Dihydro-5,6-dihydroxy-7,12-dimethylbenz[a]anthracene (R09443, EC 3.3.2.9). Catalysed by microsomal epoxide hydrolase: 113797953, 113798526.

Name of this pathway: Metabolism of xenobiotics by cytochrome P450 - Dermatophagoides pteronyssinus (European house dust mite)
KEGG pathway dpte00980
Class: Metabolism > Xenobiotics biodegradation and metabolism
